Chorismate biosynthesis in Sphingomonas paeninsulae

Class: Metabolic intermediate biosynthesis. Proteins placed by automatic annotation (unreviewed entries).

Sub-pathway: chorismate from D-erythrose 4-phosphate and phosphoenolpyruvate
Step 2 of 7: 3-dehydroquinate synthase (EC 4.2.3.4). Genes: aroB (D3Y57_18930, A0A494TJD0)
  7-phospho-2-dehydro-3-deoxy-D-arabino-heptonate = 3-dehydroquinate + phosphate [RHEA:21968]
Step 3 of 7: 3-dehydroquinate dehydratase (EC 4.2.1.10). Genes: aroQ (D3Y57_17000, A0A494TKY7)
  3-dehydroquinate = 3-dehydroshikimate + H2O [RHEA:21096]
Step 4 of 7: shikimate dehydrogenase (NADP(+)) (EC 1.1.1.25). Genes: aroE (D3Y57_12355, A0A494TGP6)
  shikimate + NADP(+) = 3-dehydroshikimate + NADPH + H(+) [RHEA:17737]
Step 5 of 7: shikimate kinase (EC 2.7.1.71). Genes: aroK (D3Y57_18935, A0A494TR70)
  shikimate + ATP = 3-phosphoshikimate + ADP + H(+) [RHEA:13121]
Step 6 of 7: 3-phosphoshikimate 1-carboxyvinyltransferase (EC 2.5.1.19). Genes: aroA (D3Y57_05600, A0A494TE52)
  3-phosphoshikimate + phosphoenolpyruvate = 5-O-(1-carboxyvinyl)-3-phosphoshikimate + phosphate [RHEA:21256]
Step 7 of 7: chorismate synthase (EC 4.2.3.5). Genes: aroC (D3Y57_10530, A0A494TAH1)
  5-O-(1-carboxyvinyl)-3-phosphoshikimate = chorismate + phosphate [RHEA:21020]
